Organism: Magnolia biondii
Source: MapMan bin assignment (PLAZA 5.0)

Genes assigned to this bin (1):
- MBI05_g12851_MAGBIO

MapMan bin: Carbohydrate metabolism > starch metabolism > degradation > hydrolysis and phosphorolysis > amylase activities > alpha amylase
Identifier: 3.2.3.3.1.1
Parent bin: Carbohydrate metabolism > starch metabolism > degradation > hydrolysis and phosphorolysis > amylase activities
